Cytoskeleton organisation > microfilament network > actin-membrane compartment interaction > NET-type actin-membrane nexus protein families > actin-binding protein (NET3)
Magnolia biondii, MapMan bin assignment (PLAZA 5.0)

Identifier: 20.2.5.1.3
Parent bin: Cytoskeleton organisation > microfilament network > actin-membrane compartment interaction > NET-type actin-membrane nexus protein families

Genes assigned to this bin (1):
- MBI19_g04671_MAGBIO
